# F9
Organism: Gallus gallus
Protein name: Coagulation factor IX

Receptors in cell-cell communication lists:
LRP1 (Low-density lipoprotein receptor-related protein 1): listed by ConnectomeDB2025; inferred from the human pair; PMID 12522212